Regulation of leaf development

Organism: Olea europaea
Source: Plant Reactome R-OEU-9627657; GO: leaf development (GO:0048366)

Inferred computationally, by protein orthology, from the curated rice pathway; names of forms and residue numbers follow that pathway's proteins.

Part of: Vegetative structure development
Sub-pathways:
- Trans-zeatin biosynthesis

Members (sub-pathways included) (2): OE9A061108, OE9A089876